Thiamine biosynthesis in Mucinivorans hirudinis

Genome GCA_000723505.1 (Bacteroidota); 6 of 11 orthologous groups present.

- ThiC, 4-amino-2-methyl-5-hydroxymethylpyrimidine (HMP) synthase ThiC (COG0422; EC 4.1.99.17): BN938_1882 (CDN31962.1, 497 aa)
- ThiD, Hydroxymethylpyrimidine/phosphomethylpyrimidine kinase (COG0351; EC 2.7.1.49;EC 2.7.4.7): BN938_3007 (CDN33069.1, 262 aa)
- ThiE, Thiamine monophosphate synthase (COG0352; EC 2.5.1.3): BN938_0254 (CDN30360.1, 202 aa), BN938_1538 (CDN31625.1, 201 aa)
- ThiH, 2-iminoacetate synthase ThiH (COG1060; EC 4.1.99.19): BN938_0143 (CDN30249.1, 366 aa), BN938_0742 (CDN30847.1, 463 aa), BN938_2019 (CDN32092.1, 356 aa)
- ThiL, Thiamine monophosphate kinase (COG0611; EC 2.7.4.16): BN938_0255 (CDN30361.1, 311 aa), BN938_1478 (CDN31565.1, 328 aa)
- ThiM, Hydroxyethylthiazole kinase (COG2145; EC 2.7.1.50): BN938_0032 (CDN30139.1, 255 aa)
Not found in this genome: ThiS (COG2104), ThiI (COG0301), ThiG (COG2022), ThiN (COG1564), ThiR (COG1992)
